DTTP biosynthesis in Nitratireductor pacificus pht-3B

Class: Pyrimidine metabolism. Proteins placed by automatic annotation (unreviewed entries).

Member: thymidylate synthase (EC 2.1.1.45). Genes: thyA (NA2_00625, K2MTV9)
  dUMP + (6R)-5,10-methylene-5,6,7,8-tetrahydrofolate = 7,8-dihydrofolate + dTMP [RHEA:12104]
